RNA biosynthesis > RNA polymerase II-dependent transcription > transcription initiation > TFIIh basal transcription factor complex > core module > component TFB2
Sequoiadendron giganteum, MapMan bin assignment (PLAZA 5.0)

Identifier: 15.3.3.5.1.5
Parent bin: RNA biosynthesis > RNA polymerase II-dependent transcription > transcription initiation > TFIIh basal transcription factor complex > core module

Genes assigned to this bin (5):
SEGI_13032, SEGI_14594, SEGI_19813, SEGI_32979, SEGI_34698
